Pathway: Naphthalene degradation - Kangiella koreensis
KEGG pathway kko00626
Organism: Kangiella koreensis (Prokaryotes > Bacteria > other Gammaproteobacteria > Kangiella)
Derived from the reference map by orthology, which does not show that the pathway is active here.
Class: Metabolism > Xenobiotics biodegradation and metabolism

Reactions:
1-Hydroxymethylnaphthalene => 1-Naphthaldehyde. 1-Hydroxymethylnaphthalene + NAD+ <=> 1-Naphthaldehyde + NADH + H+ (R06917, EC 1.1.1.1). Catalysed by S-(hydroxymethyl)glutathione dehydrogenase / alcohol dehydrogenase: Kkor_2048.
(2-Naphthyl)methanol => 2-Naphthaldehyde. (2-Naphthyl)methanol + NAD+ <=> 2-Naphthaldehyde + NADH + H+ (R06927, EC 1.1.1.1). Catalysed by S-(hydroxymethyl)glutathione dehydrogenase / alcohol dehydrogenase: Kkor_2048.
